Organism: Arabidopsis thaliana
Source: MapMan bin assignment (PLAZA 5.0)

Genes assigned to this bin (10):
AT1G25530 AT1G47670 AT1G48640 AT1G61270 AT1G67640 AT1G71680 AT3G01760 LHT1 LHT2 LHT7

MapMan bin: Solute transport > carrier-mediated transport > APC superfamily > AAAP family > amino acid transporter (LHT)
Identifier: 24.2.3.4.2
Parent bin: Solute transport > carrier-mediated transport > APC superfamily > AAAP family
